Clusters of the STRING functional association network
Organism: Weissella cibaria
Each line gives the genes, then the name.

uvrA_2, ALI31970.1, ada, dnaC, cshA, ssb, ALI32279.1, gyrA, gyrB, recF, ALI32283.1, dnaN, dnaA, rnhA_1, polC_1, yfhQ, exoA, dnaX_1, recR, dnaX_2, uvrA_1, recQ_1, recX, mutS, mutL, recG, recO, uvrC, ruvA, ruvB, queA, tgt, dinB_2, ALI33213.1, gyrB_2, parC, ALI33350.1, topA, dnaG, rpoD, polA, dinG, ALI33415.1, dnaD, rlmL, pcrA, ligA, ALI33424.1, yfbR, ALI33426.1, uvrB, queT, recQ_2, dnaE, lexA, recA, rnhA_2, polC_2, ung, polC_3 -> Catalytic activity, acting on DNA, and Nucleoid
uvrA_2, ALI31970.1, ada, dnaC, cshA, ssb, ALI32279.1, gyrA, gyrB, recF, ALI32283.1, dnaN, dnaA, rnhA_1, polC_1, yfhQ, exoA, dnaX_1, recR, dnaX_2, uvrA_1, recQ_1, recX, mutS, mutL, recG, recO, uvrC, dinB_2, ALI33213.1, gyrB_2, parC, ALI33350.1, topA, dnaG, rpoD, polA, dinG, ALI33415.1, dnaD, rlmL, pcrA, ligA, ALI33424.1, yfbR, ALI33426.1, uvrB, recQ_2, dnaE, lexA, recA, rnhA_2, polC_2, ung, polC_3 -> Catalytic activity, acting on DNA, and Nucleoid
uvrA_2, ada, dnaC, cshA, ssb, dnaN, dnaA, rnhA_1, polC_1, dnaX_1, recR, dnaX_2, uvrA_1, recQ_1, recX, mutS, mutL, recG, recO, uvrC, dinB_2, ALI33213.1, ALI33350.1, topA, dnaG, rpoD, polA, dinG, ALI33415.1, dnaD, rlmL, pcrA, ligA, ALI33424.1, yfbR, ALI33426.1, uvrB, recQ_2, dnaE, lexA, recA, rnhA_2, polC_2, polC_3 -> Mixed, incl. DNA replication, and DNA repair
ada, dnaC, cshA, ssb, dnaN, dnaA, rnhA_1, polC_1, dnaX_1, recR, dnaX_2, recQ_1, recX, mutS, mutL, recG, recO, dinB_2, ALI33213.1, ALI33350.1, topA, dnaG, rpoD, polA, dinG, ALI33415.1, dnaD, recQ_2, dnaE, lexA, recA, rnhA_2, polC_2, polC_3 -> Mixed, incl. DNA replication, and DEAD/DEAH box helicase domain
ada, dnaC, cshA, ssb, dnaN, dnaA, rnhA_1, polC_1, dnaX_1, dnaX_2, recQ_1, mutS, mutL, recG, dinB_2, ALI33213.1, ALI33350.1, topA, dnaG, rpoD, polA, recQ_2, dnaE, lexA, recA, rnhA_2, polC_2, polC_3 -> DNA replication, and DEAD/DEAH box helicase domain
ada, dnaC, cshA, ssb, dnaN, dnaA, rnhA_1, recQ_1, mutS, mutL, recG, dinB_2, ALI33350.1, topA, dnaG, rpoD, polA, recQ_2, lexA, recA, rnhA_2 -> Mixed, incl. DNA replication, and DEAD/DEAH box helicase domain
ada, dnaC, ssb, dnaA, rnhA_1, recG, ALI33350.1, topA, dnaG, rpoD, rnhA_2 -> Mixed, incl. DNA replication, and Sigma factor
ada, dnaC, dnaA, recG, dnaG, rpoD -> Mixed, incl. DNA helicase DnaB, N-terminal/DNA primase DnaG, C-terminal, and Sigma factor
ssb, rnhA_1, ALI33350.1, topA, rnhA_2 -> Ribonuclease H domain, and DNA topoisomerase, type IA
dnaN, mutS, mutL, dinB_2, polA, lexA, recA -> DNA damage sensor activity, and DNA-directed DNA polymerase
dnaX_1, dnaX_2, ALI33213.1, dnaE, polC_2 -> DNA polymerase complex, and PHP domain
recR, recX, recO, dinG, ALI33415.1, dnaD -> Mixed, incl. Bacterial nucleoid, and DnaD domain
rlmL, pcrA, ligA, ALI33424.1, yfbR, ALI33426.1 -> Mixed, incl. dUMP metabolic process, and UvrD-like DNA helicase, C-terminal
gyrA, gyrB, recF, ALI32283.1, gyrB_2, parC -> DNA topoisomerase, type IIA-like domain superfamily, and RecF/RecN/SMC, N-terminal
ruvA, ruvB, queA, tgt, queT -> Queuosine biosynthesis, and Holliday junction helicase complex
gspE, ALI32984.1, comEA, ALI33211.1, ALI33212.1 -> Establishment of competence for transformation
priA, fmt, rsmB, ALI32994.1, prkC, rsgA, thiN, ALI33000.1, ALI33001.1, ALI33011.1, ALI33343.1, ALI33344.1, ALI33345.1, ALI33346.1, ALI33347.1, rbgA, rnhB_1, xerC, ALI33353.1, nusB, ALI33898.1 -> Mixed, incl. Glycerol metabolic process, and NusB family
priA, fmt, rsmB, ALI32994.1, prkC, rsgA, thiN, ALI33000.1, ALI33001.1, ALI33011.1, ALI33343.1, ALI33344.1 -> Mixed, incl. Glycerol metabolic process, and Thiamine metabolism
fmt, rsmB, ALI32994.1, prkC, rsgA, thiN -> Mixed, incl. Thiamine metabolism, and NusB family
ALI33000.1, ALI33001.1, ALI33011.1, ALI33343.1, ALI33344.1 -> Glycerol metabolic process, and GTPase regulator activity
ALI33345.1, ALI33346.1, ALI33347.1, rbgA, rnhB_1 -> Mixed, incl. SGNH hydrolase-type esterase domain, and RNA-DNA hybrid ribonuclease activity
rlmH, rlmCD_1, ALI32844.1, ALI32845.1, yhbY, nadD, ALI32848.1, rsfS, ALI32850.1, tmcAL, ALI32852.1, ALI32856.1, ALI32857.1, ALI32858.1, ALI33555.1, ALI33556.1, rsmF -> Mixed, incl. Cytidylyltransferase-like, and S-adenosyl-L-methionine-dependent methyltransferase superfamily
ALI32844.1, ALI32845.1, yhbY, nadD, ALI32848.1, rsfS, ALI32850.1, tmcAL, ALI32852.1, ALI32856.1, ALI32857.1, ALI32858.1 -> Mixed, incl. Cytidylyltransferase-like, and Ribosome assembly
ALI32845.1, yhbY, nadD, ALI32848.1, rsfS -> NAD biosynthetic process, and Ribosome assembly
rlmH, rlmCD_1, ALI33555.1, ALI33556.1, rsmF -> Mixed, incl. TRAM domain, and GIY-YIG endonuclease
ALI32562.1, serS, plsX, acpP, ALI33072.1, ALI33131.1, plsY, accB_2, accC, accD_1, accA_1, xecD, plsC, tagD, cinA, pgsA, albF, ALI33669.1, dagK, accA_2, accD_2, cfiB_1, fabZ_1, accB_2-2, fabF, fabG_3, fabD, ALI33764.1, acpA, fabH_2, yusO, fabZ_1-2, clsA, gltC, fabH_1, gpsA, cdsA -> Fatty acid metabolism, and Glycerophospholipid metabolism
ALI32562.1, serS, acpP, ALI33072.1, ALI33131.1, accB_2, accC, accD_1, accA_1, xecD, albF, ALI33669.1, accA_2, accD_2, cfiB_1, fabZ_1, accB_2-2, fabF, fabG_3, fabD, ALI33764.1, acpA, fabH_2, yusO, fabZ_1-2, fabH_1 -> Fatty acid metabolism, and Acyl carrier activity
accB_2, accC, accD_1, accA_1, xecD, accA_2, accD_2, cfiB_1, fabZ_1, accB_2-2, fabF, fabG_3, fabD, ALI33764.1, fabH_2, fabZ_1-2, fabH_1 -> Fatty acid metabolism
accB_2, accC, accD_1, accA_1, accA_2, accD_2, cfiB_1, accB_2-2 -> CoA carboxylase activity
fabF, fabG_3, fabD, fabH_2, fabZ_1-2 -> Fatty acid synthase activity
ALI32562.1, serS, acpP, ALI33072.1, albF, ALI33669.1, acpA -> Mixed, incl. Acyl carrier activity, and Deoxynucleoside kinase
plsX, plsY, plsC, tagD, cinA, pgsA, dagK, clsA, gltC, gpsA, cdsA -> Glycerophospholipid metabolism, and LysR, substrate-binding
plsC, cinA, pgsA, dagK, cdsA -> Glycerolipid biosynthetic process, and Diacylglycerol/lipid kinase
hpt_1, purA, gmk_1, ydhF, xpt, pucK, hpt_2, guaA, glyA, adk, folD, gmk_2, purK_2, purE, purK_1, purC, purS, purQ, purL, purF, purM, purN, purH, purD, fhs1, ALI32953.1, ALI32954.1, npr_1, ALI32956.1, pgaC_2, guaB_1, guaB_2, apt, purB, guaC -> Purine nucleoside monophosphate metabolic process, and Tetrahydrofolate interconversion
hpt_1, purA, gmk_1, hpt_2, guaA, glyA, adk, folD, gmk_2, purK_2, purE, purK_1, purC, purS, purQ, purL, purF, purM, purN, purH, purD, fhs1, guaB_1, guaB_2, apt, purB, guaC -> Purine nucleoside monophosphate metabolic process
glyA, folD, purK_2, purE, purK_1, purC, purS, purQ, purL, purF, purM, purN, purH, purD, fhs1, purB -> De novo IMP biosynthetic process
purE, purK_1, purS, purQ, purL, purF, purM, purN, purH, purD -> De novo IMP biosynthetic process
purF, purM, purN, purH, purD -> De novo IMP biosynthetic process
hpt_1, purA, gmk_1, hpt_2, guaA, adk, gmk_2, guaB_1, guaB_2, apt, guaC -> GMP metabolic process, and AMP metabolic process
hpt_1, purA, guaA, guaB_1, guaB_2, guaC -> GMP reductase complex, and GMP biosynthetic process
